16bestgem Ascophyllum nodosum MALE: L-valine degradation I
Organism: Ascophyllum nodosum
6 reactions and 35 genes.

- (S)-3-hydroxy-isobutanoyl-CoA + H2O => (S)-3-hydroxy-isobutanoate + H+ + coenzyme A in the cytosol. 3-hydroxy-2-methylpropanoyl-CoA hydrolase, encoded by (A_nodosum_M_contig1081_4_1 and A_nodosum_M_contig171_79_2) or (A_nodosum_M_contig192_53_1) or (A_nodosum_M_contig171_79_2) or (A_nodosum_M_contig8234_2_2 and A_nodosum_M_contig2063_14_1) or (A_nodosum_M_contig25_1_2) or (A_nodosum_M_contig12_59_4) or (A_nodosum_M_contig265_35_2) or (A_nodosum_M_contig1880_16_2) or (A_nodosum_M_contig2758_4_2) or (A_nodosum_M_contig305_1_4).
- (S)-3-hydroxy-isobutanoate + NAD+ => H+ + NADH + (S)-methylmalonate-semialdehyde in the cytosol. 3-HYDROXYISOBUTYRATE-DEHYDROGENASE-RXN, encoded by (A_nodosum_M_contig760_22_1) or (A_nodosum_M_contig145_27_2) or (A_nodosum_M_contig45_2_1) or (A_nodosum_M_contig1062_16_1) or (A_nodosum_M_contig15_147_1) or (A_nodosum_M_contig192_34_1).
- H2O + (S)-methylmalonate-semialdehyde + coenzyme A + NAD+ => hydrogencarbonate + NADH + H+ + propanoyl-CoA in the cytosol. RXN-11213, encoded by (A_nodosum_M_contig180_54_1) or (A_nodosum_M_contig751_26_17) or (A_nodosum_M_contig4389_4_1) or (A_nodosum_M_contig1817_1_1 and A_nodosum_M_contig2433_7_1 and A_nodosum_M_contig2905_4_1 and A_nodosum_M_contig421_1_1 and A_nodosum_M_contig102_115_1).
- L-valine + 2-oxoglutarate <=> L-glutamate + 3-methyl-2-oxobutanoate in the cytosol. L-Valine:2-oxoglutarate aminotransferase, encoded by (A_nodosum_M_contig9754_3_1) or (A_nodosum_M_contig35_86_2) or (A_nodosum_M_contig2571_4_2) or (A_nodosum_M_contig2571_19_1 and A_nodosum_M_contig2571_4_3 and A_nodosum_M_contig2571_4_2) or (A_nodosum_M_contig2571_4_3) or (A_nodosum_M_contig1975_12_1) or (A_nodosum_M_contig2571_19_1).
- 3-methyl-2-oxobutanoate + coenzyme A + NAD+ => isobutanoyl-CoA + CO2 + NADH in the cytosol. 3-Methyl-2-oxobutanoate:NAD+ oxidoreductase, encoded by (A_nodosum_M_contig312_59_3) or (A_nodosum_M_contig312_54_1) or (A_nodosum_M_contig1105_5_1).
- isobutanoyl-CoA + an oxidized electron-transfer flavoprotein + H+ => methylacrylyl-CoA + a reduced electron-transfer flavoprotein in the cytosol. isobutyryl-CoA dehydrogenase, encoded by A_nodosum_M_contig45_85_2.

Genes: A_nodosum_M_contig312_59_3, A_nodosum_M_contig312_54_1, A_nodosum_M_contig1105_5_1, A_nodosum_M_contig760_22_1, A_nodosum_M_contig145_27_2, A_nodosum_M_contig45_2_1, A_nodosum_M_contig1062_16_1, A_nodosum_M_contig15_147_1, A_nodosum_M_contig192_34_1, A_nodosum_M_contig1081_4_1, A_nodosum_M_contig171_79_2, A_nodosum_M_contig192_53_1, A_nodosum_M_contig8234_2_2, A_nodosum_M_contig2063_14_1, A_nodosum_M_contig25_1_2, A_nodosum_M_contig12_59_4, A_nodosum_M_contig265_35_2, A_nodosum_M_contig1880_16_2, A_nodosum_M_contig2758_4_2, A_nodosum_M_contig305_1_4, A_nodosum_M_contig9754_3_1, A_nodosum_M_contig35_86_2, A_nodosum_M_contig2571_4_2, A_nodosum_M_contig2571_19_1, A_nodosum_M_contig2571_4_3, A_nodosum_M_contig1975_12_1, A_nodosum_M_contig45_85_2, A_nodosum_M_contig180_54_1, A_nodosum_M_contig751_26_17, A_nodosum_M_contig4389_4_1, A_nodosum_M_contig1817_1_1, A_nodosum_M_contig2433_7_1, A_nodosum_M_contig2905_4_1, A_nodosum_M_contig421_1_1, A_nodosum_M_contig102_115_1